Oxidative phosphorylation in Elstera cyanobacteriorum

Class: Energy metabolism. Proteins placed by automatic annotation (unreviewed entries).

Member: cytochrome-c oxidase (EC 7.1.1.9). Genes: ctaD (CHR90_14410, A0A255XNY4), ccoN (CHR90_01615, A0A255XZC2)
  4 Fe(II)-[cytochrome c] + O2 + 8 H(+)(in) = 4 Fe(III)-[cytochrome c] + 2 H2O + 4 H(+)(out) [RHEA:11436]
Other members. Genes: ccoP (CHR90_01600, A0A255XX25)
